IMP biosynthesis via de novo pathway in Chryseolinea soli

Class: Purine metabolism. Proteins placed by automatic annotation (unreviewed entries).

Sub-pathway: IMP from 5-formamido-1-(5-phospho-D-ribosyl)imidazole-4-carboxamide
Step 1 of 1: IMP cyclohydrolase (EC 3.5.4.10); phosphoribosylaminoimidazolecarboxamide formyltransferase (EC 2.1.2.3). Genes: purH (D4L85_09840, A0A385SPF9)
  IMP + H2O = 5-formamido-1-(5-phospho-D-ribosyl)imidazole-4-carboxamide [RHEA:18445]
  (6R)-10-formyltetrahydrofolate + 5-amino-1-(5-phospho-beta-D-ribosyl)imidazole-4-carboxamide = 5-formamido-1-(5-phospho-D-ribosyl)imidazole-4-carboxamide + (6S)-5,6,7,8-tetrahydrofolate [RHEA:22192]

Sub-pathway: N(1)-(5-phospho-D-ribosyl)glycinamide from 5-phospho-alpha-D-ribose 1-diphosphate
Step 2 of 2: phosphoribosylamine--glycine ligase (EC 6.3.4.13). Genes: purD (D4L85_06280, A0A385SH05)
  5-phospho-beta-D-ribosylamine + glycine + ATP = N(1)-(5-phospho-beta-D-ribosyl)glycinamide + ADP + phosphate + H(+) [RHEA:17453]

Sub-pathway: N(2)-formyl-N(1)-(5-phospho-D-ribosyl)glycinamide from N(1)-(5-phospho-D-ribosyl)glycinamide (10-formyl THF route)
Step 1 of 1: phosphoribosylglycinamide formyltransferase 1 (EC 2.1.2.2). Genes: purN (D4L85_09890, A0A385SPH0)
  N(1)-(5-phospho-beta-D-ribosyl)glycinamide + (6R)-10-formyltetrahydrofolate = N(2)-formyl-N(1)-(5-phospho-beta-D-ribosyl)glycinamide + (6S)-5,6,7,8-tetrahydrofolate + H(+) [RHEA:15053]

Sub-pathway: 5-amino-1-(5-phospho-D-ribosyl)imidazole from N(2)-formyl-N(1)-(5-phospho-D-ribosyl)glycinamide
Step 1 of 2: phosphoribosylformylglycinamidine synthase (EC 6.3.5.3). Genes: purL (D4L85_29755, A0A385SXM8)
  N(2)-formyl-N(1)-(5-phospho-beta-D-ribosyl)glycinamide + L-glutamine + ATP + H2O = 2-formamido-N(1)-(5-O-phospho-beta-D-ribosyl)acetamidine + L-glutamate + ADP + phosphate + H(+) [RHEA:17129]
Step 2 of 2: phosphoribosylformylglycinamidine cyclo-ligase (EC 6.3.3.1). Genes: D4L85_08180 (A0A385SZA6)
  2-formamido-N(1)-(5-O-phospho-beta-D-ribosyl)acetamidine + ATP = 5-amino-1-(5-phospho-beta-D-ribosyl)imidazole + ADP + phosphate + H(+) [RHEA:23032]

Sub-pathway: 5-amino-1-(5-phospho-D-ribosyl)imidazole-4-carboxylate from 5-amino-1-(5-phospho-D-ribosyl)imidazole (N5-CAIR route)
Step 1 of 2: 5-(carboxyamino)imidazole ribonucleotide synthase (EC 6.3.4.18). Genes: purK (D4L85_08870, A0A385SIG4)
  5-amino-1-(5-phospho-beta-D-ribosyl)imidazole + hydrogencarbonate + ATP = 5-carboxyamino-1-(5-phospho-D-ribosyl)imidazole + ADP + phosphate + 2 H(+) [RHEA:19317]
Step 2 of 2: 5-(carboxyamino)imidazole ribonucleotide mutase (EC 5.4.99.18). Genes: purE (D4L85_08865, A0A385SK05)
  5-carboxyamino-1-(5-phospho-D-ribosyl)imidazole + H(+) = 5-amino-1-(5-phospho-D-ribosyl)imidazole-4-carboxylate [RHEA:13193]

Sub-pathway: 5-amino-1-(5-phospho-D-ribosyl)imidazole-4-carboxamide from 5-amino-1-(5-phospho-D-ribosyl)imidazole-4-carboxylate
Step 1 of 2: phosphoribosylaminoimidazolesuccinocarboxamide synthase (EC 6.3.2.6). Genes: purC (D4L85_28000, A0A385SVK1)
  5-amino-1-(5-phospho-D-ribosyl)imidazole-4-carboxylate + L-aspartate + ATP = (2S)-2-[5-amino-1-(5-phospho-beta-D-ribosyl)imidazole-4-carboxamido]succinate + ADP + phosphate + 2 H(+) [RHEA:22628]
Step 2 of 2: adenylosuccinate lyase (EC 4.3.2.2). Genes: D4L85_30030 (A0A385SUM6)
  (2S)-2-[5-amino-1-(5-phospho-beta-D-ribosyl)imidazole-4-carboxamido]succinate = 5-amino-1-(5-phospho-beta-D-ribosyl)imidazole-4-carboxamide + fumarate [RHEA:23920]
  N(6)-(1,2-dicarboxyethyl)-AMP = fumarate + AMP [RHEA:16853]
